ANKMY1
Organism: Homo sapiens
Evidence: text mining, prediction, high-throughput screens or automatic expansion of pathway diagrams; not curated as such by hand
Identifier: Q9P2S6
Protein name: Ankyrin repeat and MYND domain-containing protein 1

Text-mined or predicted regulation:
1. Transcription factors without a cited paper, each regulates transcription of ANKMY1: CEBPA, CTCF, EGR1, ETS1, FOS, GATA2, SPI1, TFAP2C [PAZAR, DoRothEA confidence D]; CLOCK, CTCFL, E2F6, KLF4, MAX, MXI1, MYCN, PAX5, SETDB1, ZNF197 [ReMap, DoRothEA confidence D]; ELF1 [HOCOMOCO, JASPAR, ReMap, DoRothEA confidence C]; MYC [JASPAR, ReMap, DoRothEA confidence C]